Pathway: Glycosaminoglycan biosynthesis - chondroitin sulfate / dermatan sulfate - Anopheles coluzzii
KEGG pathway acoz00532
Organism: Anopheles coluzzii (Eukaryotes > Animals > Insects > Diptera)
Derived from the reference map by orthology, which does not show that the pathway is active here.
Class: Metabolism > Glycan biosynthesis and metabolism

Glycosaminoglycans (GAGs) are linear polysaccharide chains consisting of repeating disaccharide units and form proteglycans by covalently attaching to their core proteins. Chondroitin sulfate (CS) is a glycosaminoglycan with the disaccharide unit of beta-D-galactosamine (GalNAc) and beta-D-glucuronic acid (GlcA), and often modified with ester-linked sulfate at certain positions. Dermatan sulfate (DS) is a modified form of CS, in which a portion of D-glucuronate residues is epimerized to L-iduronates (IdoA). CS and DS are linked to serine residues in core proteins via a linkage tetrasaccharide formed by the transfer of xylose and three more residues. The assembly process of CS is initiated by transferring GalNAc residue to the linkage tetrasaccharide. The polymerization is catalyzed by bifunctional enzymes (chondroitin synthases) possessing both beta 1,3 glucuronosyltransferase and beta 1,4 N-acetylgalactosaminyltransferase activities. Chondroitin polymerization also requires the action of the chondroitin polymerizing factor. There are various O-sulfation patterns in CS and DS, where 4-O sulfation and 6-O sulfation of GalNAc and 2-O-sulfation of the uronic acids (GlcA / IdoA) are mainly found.

## Glycosaminoglycan biosynthesis, linkage tetrasaccharide (module M00057, complete in this genome)
Step 1: [Protein]-L-serine => (Xyl)1 (Ser)1. UDP-D-xylose + [Protein]-L-serine <=> UDP + G00154 (R05925, EC 2.4.2.26). Catalysed by protein xylosyltransferase: 120947330.
Step 2: (Xyl)1 (Ser)1 => (Gal)1 (Xyl)1 (Ser)1. UDP-D-galactose + G00154 <=> UDP + G00155 (R05926, EC 2.4.1.133). Catalysed by xylosylprotein 4-beta-galactosyltransferase: beta4GalT7 (120956816).
Step 3: (Gal)1 (Xyl)1 (Ser)1 => (Gal)2 (Xyl)1 (Ser)1. UDP-D-galactose + G00155 <=> UDP + G00156 (R05927, EC 2.4.1.134). Catalysed by galactosylxylosylprotein 3-beta-galactosyltransferase: beta3GalTII (120959582).
Step 4: (Gal)2 (Xyl)1 (Ser)1 => (Gal)2 (GlcA)1 (Xyl)1 (Ser)1. UDP-D-glucuronate + G00156 <=> UDP + G00157 (R05928, EC 2.4.1.135). Catalysed by galactosylgalactosylxylosylprotein 3-beta-glucuronosyltransferase 3: GlcAT-I (120947568).

## Glycosaminoglycan biosynthesis, chondroitin sulfate backbone (module M00058, complete in this genome)
Step 1: (Gal)2 (GlcA)1 (Xyl)1 (Ser)1 => (Gal)2 (GalNAc)1 (GlcA)1 (Xyl)1 (Ser)1. UDP-N-acetyl-D-galactosamine + G00157 <=> UDP + G00158 (R05929, EC 2.4.1.174). Catalysed by chondroitin sulfate N-acetylgalactosaminyltransferase 1/2: Csgalnact (120953354).
Step 2: (Gal)2 (GalNAc)1 (GlcA)1 (Xyl)1 (Ser)1 => (Gal)2 (GalNAc)1 (GlcA)2 (Xyl)1 (Ser)1. UDP-D-glucuronate + G00158 <=> UDP + G00159 (R05931, EC 2.4.1.226). Catalysed by chondroitin polymerizing factor: Chpf (120953671); chondroitin sulfate synthase: Chsy (120953588).
Step 3: (Gal)2 (GalNAc)1 (GlcA)2 (Xyl)1 (Ser)1 => (Gal)2 (GalNAc)2 (GlcA)2 (Xyl)1 (Ser)1. UDP-N-acetyl-D-galactosamine + G00159 <=> UDP + G00160 (R05932, EC 2.4.1.175). Catalysed by chondroitin polymerizing factor: Chpf; chondroitin sulfate synthase: Chsy.

## Other genes on the map
- 120950936: carbohydrate sulfotransferase 11 [K01017; EC 2.8.2.5]
- 120950945: carbohydrate sulfotransferase 11-like [K01017; EC 2.8.2.5]

## Compounds on the reference map, across all species
3'-Phosphoadenylyl sulfate; Adenosine 3',5'-bisphosphate; Chondroitin; Dermatan; [Protein]-L-serine; (Xyl)1 (Ser)1; (Gal)1 (Xyl)1 (Ser)1; (Gal)2 (Xyl)1 (Ser)1; (Gal)2 (GlcA)1 (Xyl)1 (Ser)1; (Gal)2 (GalNAc)1 (GlcA)1 (Xyl)1 (Ser)1; (Gal)2 (GalNAc)1 (GlcA)2 (Xyl)1 (Ser)1; (Gal)2 (GalNAc)2 (GlcA)2 (Xyl)1 (Ser)1

## Modules complete in this genome
- Glycosaminoglycan biosynthesis, linkage tetrasaccharide (M00057)
- Glycosaminoglycan biosynthesis, chondroitin sulfate backbone (M00058)

## Related pathways
- Glycosaminoglycan degradation
